Pentose phosphate pathway in Neorhodopirellula pilleata

Class: Carbohydrate degradation. Proteins placed by automatic annotation (unreviewed entries).

Sub-pathway: D-ribulose 5-phosphate from D-glucose 6-phosphate (oxidative stage)
Step 1 of 3: glucose-6-phosphate dehydrogenase (NADP(+)) (EC 1.1.1.49); glucose-6-phosphate dehydrogenase [NAD(P)(+)] (EC 1.1.1.363). Genes: zwf (Pla100_59190, A0A5C5ZK57)
  D-glucose 6-phosphate + NADP(+) = 6-phospho-D-glucono-1,5-lactone + NADPH + H(+) [RHEA:15841]
Step 2 of 3: 6-phosphogluconolactonase (EC 3.1.1.31). Genes: pgl_3 (Pla100_59770, A0A5C5ZIG1)
  6-phospho-D-glucono-1,5-lactone + H2O = 6-phospho-D-gluconate + H(+) [RHEA:12556]
Step 3 of 3: phosphogluconate dehydrogenase (NADP(+)-dependent, decarboxylating) (EC 1.1.1.44). Genes: gndA (Pla100_47270, A0A5C5ZYG1)
  6-phospho-D-gluconate + NADP(+) = D-ribulose 5-phosphate + CO2 + NADPH [RHEA:10116]
